RNA processing > RNA 3'-end processing
Olea europaea, MapMan bin assignment (PLAZA 5.0)

Identifier: 16.3
Parent bin: RNA processing
Child terms with annotated genes: RNA processing > RNA 3'-end processing > mRNA polyadenylation (51); RNA processing > RNA 3'-end processing > snRNA maturation (5)

RNA processing > RNA 3'-end processing > mRNA polyadenylation (51):
Oeu000252.1, Oeu002166.1, Oeu002328.2, Oeu002530.1, Oeu002531.3, Oeu002726.2, Oeu005484.1, Oeu005960.1, Oeu008411.2, Oeu008650.1, Oeu008651.1, Oeu012668.1, Oeu013671.1, Oeu014424.1, Oeu015728.1, Oeu015885.1, Oeu017130.1, Oeu018626.2, Oeu019236.3, Oeu021730.2, Oeu021783.1, Oeu022586.1, Oeu022895.1, Oeu024261.1, Oeu025253.2,
Oeu025403.1, Oeu026546.1, Oeu028430.1, Oeu030871.1, Oeu032405.1, Oeu033202.1, Oeu033333.1, Oeu033888.1, Oeu034119.1, Oeu036611.1, Oeu039828.1, Oeu044166.2, Oeu046919.1, Oeu048381.2, Oeu048894.1, Oeu050477.1, Oeu051649.1, Oeu056247.1, Oeu056801.1, Oeu057771.2, Oeu058474.2, Oeu059675.1, Oeu059692.1, Oeu060303.1, Oeu062751.1,
Oeu064714.1

RNA processing > RNA 3'-end processing > snRNA maturation (5):
- Oeu006113.1
- Oeu020418.1
- Oeu021359.1
- Oeu024896.1
- Oeu034119.1
